EMBL GEMs Micromonospora siamensis DSM 45097: Galactose metabolism
Organism: Micromonospora siamensis DSM 45097
4 reactions and 2 genes.
The model file names no subsystems; reactions are grouped by the subsystem or pathway that their identifiers have in BiGG, VMH, KEGG or MetaCyc, so a group may be only a fragment of its pathway.

1. Galactose 1 phosphate uridylyltransferase, EC 2.7.7.64
   Alpha-D-Galactose 1-phosphate + H+ + UTP <=> Diphosphate + UDPgalactose  (cytosol)
   Genes: WP_088973118.1

2. Raffinose galactohydrolase, EC 3.2.1.22
   H2O + Raffinose => D-Galactose + Sucrose  (cytosol)
   Genes: WP_088970604.1

3. Beta-glucuronidase (tryptophanyl)
   H2O + Tryptophanyl-beta-D-glucuronide => D-Glucuronate + H+ + L-Tryptophan  (cytosol)

4. Glucuronosyltransferase (tryptophanyl)
   L-Tryptophan + UDP-D-glucuronate <=> UDP + Tryptophanyl-beta-D-glucuronide  (cytosol)